UMP biosynthesis via salvage pathway in Pseudorhizobium flavum

Class: Pyrimidine metabolism. Proteins placed by automatic annotation (unreviewed entries).

Sub-pathway: UMP from uracil
Step 1 of 1: uracil phosphoribosyltransferase (EC 2.4.2.9). Genes: upp (HNQ75_002492, A0A7X0DD28)
  UMP + diphosphate = 5-phospho-alpha-D-ribose 1-diphosphate + uracil [RHEA:13017]
